One subsystem of KBase model GCF_000214415.1, a genome-scale metabolic model of Methanotorris igneus Kol 5: 3 reactions and 3 genes.
The model file names no subsystems; reactions are grouped by the subsystem or pathway that their identifiers have in BiGG, VMH, KEGG or MetaCyc, so a group may be only a fragment of its pathway.

1. (R,R)-tartrate hydro-lyase (oxaloacetate-forming), EC 4.2.1.32
   Tartrate -> H2O + Oxaloacetate  (cytosol)
   Genes: METIG_RS06160 or METIG_RS06460

2. Formate:NAD+ oxidoreductase, EC 1.17.1.9, 1.2.1.2
   NAD + Formate <-> NADH + CO2  (cytosol)
   Genes: fdhD [METIG_RS08970]

3. hydroxypyruvate carboxy-lyase (glycolaldehyde-forming), EC 4.1.1.40
   CO2 + Glycolaldehyde -> H+ + Hydroxypyruvate  (cytosol)

Genes: METIG_RS06160, METIG_RS06460, fdhD

Subsystem: Glyoxylate and dicarboxylate metabolism